CTP biosynthesis via de novo pathway in Ramlibacter rhizophilus

Class: Pyrimidine metabolism. Proteins placed by automatic annotation (unreviewed entries).

Sub-pathway: UDP from UMP (UMPK route)
Step 1 of 1: UMP kinase (EC 2.7.4.22). Genes: pyrH (EZ242_09585, A0A4Z0BUE8)
  UMP + ATP = UDP + ADP [RHEA:24400]

Sub-pathway: CTP from UDP
Step 2 of 2: CTP synthase (glutamine hydrolyzing) (EC 6.3.4.2). Genes: pyrG (EZ242_18915, A0A4Z0BEL2)
  UTP + L-glutamine + ATP + H2O = CTP + L-glutamate + ADP + phosphate + 2 H(+) [RHEA:26426]
  L-glutamine + H2O = L-glutamate + NH4(+) [RHEA:15889]
  UTP + NH4(+) + ATP = CTP + ADP + phosphate + 2 H(+) [RHEA:16597]
